Organism: Candidatus Rhodobacter oscarellae. Proteins placed by automatic annotation (unreviewed entries).

Sub-pathway: glutaryl-CoA from L-lysine
Step 6 of 6: dihydrolipoyllysine-residue succinyltransferase (EC 2.3.1.61). Genes: AIOL_003426 (A0A0J9E6Z4)
  N(6)-[(R)-dihydrolipoyl]-L-lysyl-[protein] + succinyl-CoA = N(6)-[(R)-S(8)-succinyldihydrolipoyl]-L-lysyl-[protein] + CoA [RHEA:15213]

Pathway: L-lysine degradation via saccharopine pathway (amino-acid degradation) in Candidatus Rhodobacter oscarellae.
